EMBL GEMs Pediococcus ethanolidurans DSM 22301: Oxidative Phosphorylation
Organism: Pediococcus ethanolidurans DSM 22301
7 reactions and 7 genes.
The model file names no subsystems; reactions are grouped by the subsystem or pathway that their identifiers have in BiGG, VMH, KEGG or MetaCyc, so a group may be only a fragment of its pathway.

reaction | equation | compartment | EC | gene rule | PMID
Calcium transport via ABC system | ATP [cytosol] + H2O [cytosol] + Calcium [extracellular space] -> ADP [cytosol] + Calcium [cytosol] + H+ [cytosol] + Phosphate [cytosol] | several | 3.6.3.8 | WP_057805695.1 | -
Cytochrome oxidase bo3 (ubiquinol-8: 4 protons) (periplasm) | 4 H+ [cytosol] + 0.5 O2 [cytosol] + Ubiquinol-8 [cytosol] -> H2O [cytosol] + Ubiquinone-8 [cytosol] + 4 H+ [periplasm] | several | - | - | -
NADPH Quinone Reductase (Ubiquinone-8) | H+ + NADPH + Ubiquinone-8 -> NADP+ + Ubiquinol-8 | cytosol | - | WP_057806434.1 | -
Pyruvate oxidase | H2O + Pyruvate + Ubiquinone-8 -> Acetate + CO2 + Ubiquinol-8 | cytosol | - | WP_057805387.1 | -
QRr | H+ + NADPH + Ubiquinone -> NADP+ + Ubiquinol | cytosol | - | WP_057807843.1 | -
Trimethylamine N-oxide reductase (demethylmenaquinol 8) | 2-Demethylmenaquinol 8 [cytosol] + H+ [extracellular space] + Trimethylamine N-oxide [extracellular space] -> 2-Demethylmenaquinone 8 [cytosol] + H2O [extracellular space] + Trimethylamine [extracellular space] | several | - | - | -
Thioredoxin reductase (NADPH) | H+ + NADPH + Oxidized thioredoxin -> NADP+ + Reduced thioredoxin | cytosol | 1.8.1.9 | WP_057805900.1 or trxB or WP_057807368.1 | -